One subsystem of Psychrobacter_glaciei_S31_bc26_testmultiplegenomes (TheMEMOLab/SalmonMicrobialGenomeAtlas_SMGA), a genome-scale metabolic model of Psychrobacter glaciei: 3 reactions and 1 gene.

reaction | equation | compartment | EC | gene rule | PMID
Myo-Inositol 1-Phosphatase | H2O + 1D-myo-inositol 1-phosphate(2-) → myo-inositol + phosphate | cytosol | 3.1.3.25 | Psychrobacter_glaciei_S31_bc26__testmultiplegenomes.RAST.CDS.2405 | -
Myo-Inositol 3-Phosphatase | H2O + 1D-myo-inositol 3-phosphate(2-) → myo-inositol + phosphate | cytosol | 3.1.3.25 | Psychrobacter_glaciei_S31_bc26__testmultiplegenomes.RAST.CDS.2405 | -
Myo-Inositol 4-Phosphatase | H2O + 1D-myo-inositol 4-phosphate(2-) → myo-inositol + phosphate | cytosol | 3.1.3.25 | Psychrobacter_glaciei_S31_bc26__testmultiplegenomes.RAST.CDS.2405 | -

Subsystem: Inositol phosphate metabolism